One subsystem of AGORA2 Klebsiella pneumoniae ERR2221118, a genome-scale metabolic model of Klebsiella pneumoniae ERR2221118, version 2.01: 68 reactions and 42 genes.
Reactions are grouped by the subsystem they have in other AGORA2 strains.

1. 2,3-Cyclic UMP 3-nucleotidohydrolase, EC 3.1.4.16
   2,3-cyclic UMP(1-) + H2O => 3-UMP(2-) + H+  (cytoplasm)
   Genes: ERR2221118.contigs.RAST.CDS.1191
   MetaNetX MNXR34

2. 2,3-Cyclic CMP 3-nucleotidohydrolase, EC 3.1.4.16
   2,3-Cyclic CMP + H2O => 3-cmp + H+  (cytoplasm)
   Genes: ERR2221118.contigs.RAST.CDS.1191
   MetaNetX MNXR35

3. 2,3-Cyclic AMP 3-nucleotidohydrolase, EC 3.1.4.16
   2,3-Cyclic AMP + H2O => 3-AMP(2-) + H+  (cytoplasm)
   Genes: ERR2221118.contigs.RAST.CDS.1191
   MetaNetX MNXR36

4. 2,3-Cyclic GMP 3-nucleotidohydrolase, EC 3.1.4.16
   2,3-Cyclic GMP + H2O => 3-GMP + H+  (cytoplasm)
   Genes: ERR2221118.contigs.RAST.CDS.1191
   MetaNetX MNXR37

5. Adenylate Kinase, EC 2.7.4.3
   AMP + ATP <=> 2 ADP  (cytoplasm)
   Genes: ERR2221118.contigs.RAST.CDS.5198
   Rhea 12976; KEGG R00127; MetaNetX MNXR95450

6. adenylate kinase (Inorganic triphosphate), EC 2.7.4.3
   AMP + triphosphate(5-) <=> ADP + Diphosphate  (cytoplasm)
   Genes: ERR2221118.contigs.RAST.CDS.5198
   MetaNetX MNXR480

7. Adenylate Cyclase, EC 4.6.1.1
   ATP => 3,5-cyclic AMP(1-) + Diphosphate  (cytoplasm)
   Genes: ERR2221118.contigs.RAST.CDS.4071 or ERR2221118.contigs.RAST.CDS.2255 or ERR2221118.contigs.RAST.CDS.2255 or ERR2221118.contigs.RAST.CDS.4071
   Rhea 15392; KEGG R00089; MetaNetX MNXR95444

8. ADPribose Diphosphatase, EC 3.6.1.13
   ADPribose + H2O => AMP + 2 H+ + alpha-D-Ribose 5-phosphate  (cytoplasm)
   Genes: ERR2221118.contigs.RAST.CDS.2244
   MetaNetX MNXR95480

9. AMP nucleosidase, EC 3.2.2.4
   AMP + H2O => Adenine + alpha-D-Ribose 5-phosphate  (cytoplasm)
   Genes: ERR2221118.contigs.RAST.CDS.2337
   MetaNetX MNXR68363

10. adenine deaminase, EC 3.5.4.2
   Adenine + H2O + H+ => Hypoxanthine + Ammonium  (cytoplasm)
   Genes: ERR2221118.contigs.RAST.CDS.4682
   Rhea 23691; KEGG R01244; MetaNetX MNXR95443

11. Purine-Nucleoside Phosphorylase (Adenosine), EC 2.4.2.1
   Adenosine + phosphate <=> Adenine + alpha-D-Ribose 1-phosphate  (cytoplasm)
   Genes: ERR2221118.contigs.RAST.CDS.4964
   Rhea 27645; KEGG R01561; MetaNetX MNXR103343

12. Purine-Nucleoside Phosphorylase (Xanthosine), EC 2.4.2.-, 2.4.2.1
   phosphate + xanthosine <=> alpha-D-Ribose 1-phosphate + Xanthine  (cytoplasm)
   Genes: ERR2221118.contigs.RAST.CDS.4964
   Rhea 27641; KEGG R02297; MetaNetX MNXR103349

13. Ap4A hydrolase, EC 3.6.1.41
   P(1),P(4)-bis(5-adenosyl) tetraphosphate(4-) + H2O => 2 ADP + 2 H+  (cytoplasm)
   Genes: ERR2221118.contigs.RAST.CDS.5364
   MetaNetX MNXR734

14. 3, 5-Bisphosphate Nucleotidase, EC 3.1.3.7, 3.1.3.97
   H2O + adenosine 3,5-bismonophosphate(4-) => AMP + phosphate  (cytoplasm)
   Genes: ERR2221118.contigs.RAST.CDS.1192
   Rhea 10043; KEGG R00188; MetaNetX MNXR96321

15. ATPcytidine 5-Phosphotransferase, EC 2.7.1.213, 2.7.1.48
   ATP + Cytidine => ADP + CMP + H+  (cytoplasm)
   Genes: ERR2221118.contigs.RAST.CDS.4724
   Rhea 24677; KEGG R00513; MetaNetX MNXR97041

16. cytidine kinase (GTP), EC 2.7.1.213, 2.7.1.48
   Cytidine + GTP => CMP + GDP + H+  (cytoplasm)
   Genes: ERR2221118.contigs.RAST.CDS.4724
   Rhea 28165; KEGG R00517; MetaNetX MNXR97042

17. Cytidylate Kinase (CMP), EC 2.7.4.14, 2.7.4.25
   ATP + CMP <=> ADP + CDP  (cytoplasm)
   Genes: ERR2221118.contigs.RAST.CDS.3195
   Rhea 11603; KEGG R00512; MetaNetX MNXR97047

18. Nucleoside-Diphosphate Kinase (ATP:CDP), EC 2.7.4.6
   ATP + CDP <=> ADP + CTP  (cytoplasm)
   Genes: ERR2221118.contigs.RAST.CDS.3270
   Rhea 25240; KEGG R00570; MetaNetX MNXR101936

19. dCTP deaminase, EC 3.5.4.13
   CTP + H2O + H+ => Ammonium + UTP  (cytoplasm)
   Genes: ERR2221118.contigs.RAST.CDS.4725
   MetaNetX MNXR82167

20. CTP Synthase (NH3), EC 6.3.4.2
   ATP + Ammonium + UTP => ADP + CTP + 2 H+ + phosphate  (cytoplasm)
   Genes: ERR2221118.contigs.RAST.CDS.4448 or ERR2221118.contigs.RAST.CDS.3720
   Rhea 16600; KEGG R00571; MetaNetX MNXR96944

21. ribonucleoside-triphosphate reductase (CTP), EC 1.17.4.2
   CTP + Reduced thioredoxin => dCTP + H2O + Oxidized thioredoxin  (cytoplasm)
   Genes: ERR2221118.contigs.RAST.CDS.1231
   KEGG R02022; MetaNetX MNXR104076

22. dCTP deaminase, EC 3.5.4.13
   dCTP + H2O + H+ => dUTP + Ammonium  (cytoplasm)
   Genes: ERR2221118.contigs.RAST.CDS.4725
   Rhea 22683; KEGG R02325; MetaNetX MNXR97201

23. Nucleoside-Diphosphate Kinase (ATP:dUDP), EC 2.7.4.6
   ATP + dUDP <=> ADP + dUTP  (cytoplasm)
   Genes: ERR2221118.contigs.RAST.CDS.3270
   Rhea 28585; KEGG R02331; MetaNetX MNXR101938

24. Nucleoside-Diphosphate Kinase (ATP:dCDP), EC 2.7.4.6
   ATP + dCDP <=> ADP + dCTP  (cytoplasm)
   Genes: ERR2221118.contigs.RAST.CDS.3270
   Rhea 27681; KEGG R02326; MetaNetX MNXR101939

25. UTPcytidine 5-phosphotransferase, EC 2.7.1.48
   Cytidine + UTP => CMP + H+ + UDP  (cytoplasm)
   Genes: ERR2221118.contigs.RAST.CDS.4724
   MetaNetX MNXR73672

26. Nucleoside-Diphosphate Kinase (ATP:UDP), EC 2.7.4.6
   ATP + UDP <=> ADP + UTP  (cytoplasm)
   Genes: ERR2221118.contigs.RAST.CDS.3270
   Rhea 25101; KEGG R00156; MetaNetX MNXR101935

27. ribonucleoside-triphosphate reductase (UTP), EC 1.17.4.2
   Reduced thioredoxin + UTP => dUTP + H2O + Oxidized thioredoxin  (cytoplasm)
   Genes: ERR2221118.contigs.RAST.CDS.1231
   KEGG R02023; MetaNetX MNXR104079

28. Ribonucleoside-Diphosphate Reductase (CDP), EC 1.17.4.1
   CDP + Reduced thioredoxin => dCDP + H2O + Oxidized thioredoxin  (cytoplasm)
   Genes: ERR2221118.contigs.RAST.CDS.4590 or (ERR2221118.contigs.RAST.CDS.4330 and ERR2221118.contigs.RAST.CDS.4329 and ERR2221118.contigs.RAST.CDS.4331) or ERR2221118.contigs.RAST.CDS.4591
   KEGG R02024; MetaNetX MNXR104064

29. Cytidylate Kinase (dCMP), EC 2.7.4.13, 2.7.4.14, 2.7.4.25
   ATP + dCMP <=> ADP + dCDP  (cytoplasm)
   Genes: ERR2221118.contigs.RAST.CDS.3195
   Rhea 25097; KEGG R01665; MetaNetX MNXR97053

30. Deoxyguanylate Kinase (dGMP:ATP), EC 2.7.4.12, 2.7.4.13, 2.7.4.8
   ATP + dGMP <=> ADP + dGDP  (cytoplasm)
   Genes: ERR2221118.contigs.RAST.CDS.4910 or ERR2221118.contigs.RAST.CDS.1523
   Rhea 12700; KEGG R02090; MetaNetX MNXR97320

31. Nucleoside-Diphosphate Kinase (ATP:dGDP), EC 2.7.4.6
   ATP + dGDP <=> ADP + dGTP  (cytoplasm)
   Genes: ERR2221118.contigs.RAST.CDS.3270
   Rhea 27693; KEGG R01857; MetaNetX MNXR96118

32. Deoxyuridine Kinase (ATP:Deoxyuridine), EC 2.7.1.145, 2.7.1.21
   ATP + Deoxyuridine => ADP + dUMP + H+  (cytoplasm)
   Genes: ERR2221118.contigs.RAST.CDS.3503
   Rhea 28209; KEGG R02099; MetaNetX MNXR97817

33. Thymidylate Synthase, EC 2.1.1.45
   dUMP + 5,10-Methylenetetrahydrofolate => 7,8-Dihydrofolate + dTMP  (cytoplasm)
   Genes: ERR2221118.contigs.RAST.CDS.5600
   KEGG R02101; MetaNetX MNXR104889

34. DTMP Kinase, EC 2.7.4.12, 2.7.4.13, 2.7.4.9
   ATP + dTMP => ADP + dTDP  (cytoplasm)
   Genes: ERR2221118.contigs.RAST.CDS.4151
   Rhea 13520; KEGG R02094; MetaNetX MNXR97804

35. Nucleoside-Diphosphate Kinase (ATP:dTDP), EC 2.7.4.6
   ATP + dTDP <=> ADP + dTTP  (cytoplasm)
   Genes: ERR2221118.contigs.RAST.CDS.3270
   Rhea 27685; KEGG R02093; MetaNetX MNXR101937

36. Deoxyuridine Phosphorylase, EC 2.4.2.1, 2.4.2.2, 2.4.2.3, 2.4.2.4
   Deoxyuridine + phosphate <=> 2-Deoxy-D-ribose 1-phosphate + uracil  (cytoplasm)
   Genes: ERR2221118.contigs.RAST.CDS.4964
   Rhea 22827; KEGG R02484; MetaNetX MNXR97818

37. guanosine-5-triphosphate,3-diphosphate diphosphatase, EC 3.6.1.40
   Guanosine 3-diphosphate 5-triphosphate + H2O => H+ + phosphate + Guanosine 3,5-bis(diphosphate)  (cytoplasm)
   Genes: ERR2221118.contigs.RAST.CDS.4092
   MetaNetX MNXR69191

38. guanosine-3,5-bis(diphosphate) 3-diphosphatase, EC 3.1.7.2
   H2O + Guanosine 3,5-bis(diphosphate) => GDP + Diphosphate  (cytoplasm)
   Genes: ERR2221118.contigs.RAST.CDS.4912 or ERR2221118.contigs.RAST.CDS.4450
   MetaNetX MNXR69771

39. Inosine hydrolase, EC 3.2.2.8
   H2O + Inosine => Hypoxanthine + D-ribose  (cytoplasm)
   Genes: ERR2221118.contigs.RAST.CDS.1666 or ERR2221118.contigs.RAST.CDS.5007
   MetaNetX MNXR69281

40. Nucleoside-Diphosphate Kinase (ATP:GDP), EC 2.7.4.6
   ATP + GDP <=> ADP + GTP  (cytoplasm)
   Genes: ERR2221118.contigs.RAST.CDS.3270
   Rhea 27689; KEGG R00330; MetaNetX MNXR96119

41. 5-Nucleotidase (dAMP), EC 3.1.3.5, 3.1.3.89
   dAMP(2-) + H2O => 2-deoxyadenosine + phosphate  (cytoplasm)
   Genes: ERR2221118.contigs.RAST.CDS.5193 or ERR2221118.contigs.RAST.CDS.1383
   Rhea 29374; KEGG R02088; MetaNetX MNXR102036

42. Deoxyadenosine Deaminase, EC 3.5.4.4
   2-deoxyadenosine + H2O + H+ => Deoxyinosine + Ammonium  (cytoplasm)
   Genes: ERR2221118.contigs.RAST.CDS.1718
   Rhea 28193; KEGG R02556; MetaNetX MNXR97076

43. 5-Nucleotidase (AMP), EC 3.1.3.5
   AMP + H2O => Adenosine + phosphate  (cytoplasm)
   Genes: ERR2221118.contigs.RAST.CDS.1383 or ERR2221118.contigs.RAST.CDS.5193
   Rhea 29378; KEGG R00183; MetaNetX MNXR102037

44. 5-Nucleotidase (dGMP), EC 3.1.3.5, 3.1.3.89
   dGMP + H2O => Deoxyguanosine + phosphate  (cytoplasm)
   Genes: ERR2221118.contigs.RAST.CDS.5193 or ERR2221118.contigs.RAST.CDS.1383
   Rhea 29382; KEGG R01968; MetaNetX MNXR102038

45. Ribonucleoside-Diphosphate Reductase (ADP), EC 1.17.4.1
   ADP + Reduced thioredoxin => dADP + H2O + Oxidized thioredoxin  (cytoplasm)
   Genes: ERR2221118.contigs.RAST.CDS.4590 or (ERR2221118.contigs.RAST.CDS.4330 and ERR2221118.contigs.RAST.CDS.4329 and ERR2221118.contigs.RAST.CDS.4331) or ERR2221118.contigs.RAST.CDS.4591
   KEGG R02017; MetaNetX MNXR104060

46. guanylate kinase (GMPdATP), EC 2.7.4.8
   dATP + GMP <=> dADP + GDP  (cytoplasm)
   Genes: ERR2221118.contigs.RAST.CDS.4910 or ERR2221118.contigs.RAST.CDS.1523
   MetaNetX MNXR69139

47. Nucleoside-Diphosphate Kinase (ATP:dADP), EC 2.7.4.6
   ATP + dADP <=> ADP + dATP  (cytoplasm)
   Genes: ERR2221118.contigs.RAST.CDS.3270
   Rhea 27677; KEGG R01137; MetaNetX MNXR101940

48. ATP:AMP Phosphotransferase Ec:2.7.4.11
   ATP + dAMP(2-) <=> ADP + dADP  (cytoplasm)
   Genes: ERR2221118.contigs.RAST.CDS.5198
   MetaNetX MNXR68634

49. Ribonucleoside-Diphosphate Reductase (GDP), EC 1.17.4.1
   GDP + Reduced thioredoxin => dGDP + H2O + Oxidized thioredoxin  (cytoplasm)
   Genes: ERR2221118.contigs.RAST.CDS.4590 or (ERR2221118.contigs.RAST.CDS.4330 and ERR2221118.contigs.RAST.CDS.4331 and ERR2221118.contigs.RAST.CDS.4329) or ERR2221118.contigs.RAST.CDS.4591
   KEGG R02019; MetaNetX MNXR104062

50. Ribonucleoside-Diphosphate Reductase (UDP), EC 1.17.4.1
   Reduced thioredoxin + UDP => dUDP + H2O + Oxidized thioredoxin  (cytoplasm)
   Genes: ERR2221118.contigs.RAST.CDS.4590 or (ERR2221118.contigs.RAST.CDS.4329 and ERR2221118.contigs.RAST.CDS.4331 and ERR2221118.contigs.RAST.CDS.4330) or ERR2221118.contigs.RAST.CDS.4591
   KEGG R02018; MetaNetX MNXR104066

51. ribonucleoside-triphosphate reductase (ATP), EC 1.17.4.2
   ATP + Reduced thioredoxin => dATP + H2O + Oxidized thioredoxin  (cytoplasm)
   Genes: ERR2221118.contigs.RAST.CDS.1231
   KEGG R02014; MetaNetX MNXR104070

52. ribonucleoside-triphosphate reductase (GTP), EC 1.17.4.2
   GTP + Reduced thioredoxin => dGTP + H2O + Oxidized thioredoxin  (cytoplasm)
   Genes: ERR2221118.contigs.RAST.CDS.1231
   KEGG R02020; MetaNetX MNXR104073

53. Sulfate Adenylyltransferase, EC 2.7.7.4
   ATP + H+ + sulfate => 5-adenylyl sulfate(2-) + Diphosphate  (cytoplasm)
   Genes: ERR2221118.contigs.RAST.CDS.4436 or ERR2221118.contigs.RAST.CDS.4435
   KEGG R00529; MetaNetX MNXR104240

54. Adenylyl-Sulfate Kinase, EC 2.7.1.25
   5-adenylyl sulfate(2-) + ATP => ADP + H+ + Phosphoadenosine phosphosulfate  (cytoplasm)
   Genes: ERR2221118.contigs.RAST.CDS.4434
   Rhea 24155; KEGG R00509; MetaNetX MNXR95159

55. Thymidine Kinase (ATP:Thymidine), EC 2.7.1.145, 2.7.1.21
   ATP + Thymidine => ADP + dTMP + H+  (cytoplasm)
   Genes: ERR2221118.contigs.RAST.CDS.3503
   KEGG R01567; MetaNetX MNXR104885

56. UMP Kinase, EC 2.7.4.14, 2.7.4.22, 2.7.4.4
   ATP + UMP <=> ADP + UDP  (cytoplasm)
   KEGG R00158; MetaNetX MNXR105118

57. Adenylosuccinate Synthase, EC 6.3.4.4
   L-aspartate + GTP + IMP => N6-(1,2-Dicarboxyethyl)-AMP + GDP + 2 H+ + phosphate  (cytoplasm)
   Genes: ERR2221118.contigs.RAST.CDS.1161
   Rhea 15756; KEGG R01135; MetaNetX MNXR95495

58. ITPcytidine 5-phosphotransferase, EC 2.7.4.14
   Cytidine + ITP(3-) => CMP + H+ + IDP(3-)  (cytoplasm)
   Genes: ERR2221118.contigs.RAST.CDS.3195
   MetaNetX MNXR73711

59. Nucleoside-Diphosphate Kinase (ATP:IDP), EC 2.7.4.6
   ATP + IDP(3-) <=> ADP + ITP(3-)  (cytoplasm)
   Genes: ERR2221118.contigs.RAST.CDS.3270
   Rhea 30350; KEGG R00722; MetaNetX MNXR101941

60. Guanylate Kinase (GMP:ATP), EC 2.7.4.8
   ATP + GMP <=> ADP + GDP  (cytoplasm)
   Genes: ERR2221118.contigs.RAST.CDS.4910 or ERR2221118.contigs.RAST.CDS.1523
   Rhea 20783; KEGG R00332; MetaNetX MNXR100144

61. GMP Reductase, EC 1.7.1.7
   GMP + 2 H+ + NADPH => IMP + NADP+ + Ammonium  (cytoplasm)
   Genes: ERR2221118.contigs.RAST.CDS.5430
   Rhea 17188; KEGG R01134; MetaNetX MNXR100382

62. IMP Dehydrogenase, EC 1.1.1.205
   H2O + IMP + NAD+ => H+ + NADH + Xanthosine 5-phosphate  (cytoplasm)
   Genes: ERR2221118.contigs.RAST.CDS.3282
   Rhea 11711; KEGG R01130; MetaNetX MNXR100830

63. GMP Synthase, EC 6.3.5.2
   ATP + L-glutamine + H2O + Xanthosine 5-phosphate => AMP + L-glutamate + GMP + 2 H+ + Diphosphate  (cytoplasm)
   Rhea 11683; KEGG R01231; MetaNetX MNXR100384

64. 5-Nucleotidase (GMP), EC 3.1.3.5
   GMP + H2O => Guanosine + phosphate  (cytoplasm)
   Genes: ERR2221118.contigs.RAST.CDS.1383 or ERR2221118.contigs.RAST.CDS.5193
   Rhea 27717; KEGG R01227; MetaNetX MNXR100381

65. Guanosine ribohydrolase, EC 3.2.2.1
   Guanosine + H2O => Guanine + D-ribose  (cytoplasm)
   Genes: ERR2221118.contigs.RAST.CDS.5007 or ERR2221118.contigs.RAST.CDS.1666
   MetaNetX MNXR69180

66. guanosine kinase, EC 2.7.1.73
   ATP + Guanosine => ADP + GMP + H+  (cytoplasm)
   Genes: ERR2221118.contigs.RAST.CDS.5196
   MetaNetX MNXR2817

67. 5-Nucleotidase (XMP), EC 3.1.3.5
   H2O + Xanthosine 5-phosphate => phosphate + xanthosine  (cytoplasm)
   Genes: ERR2221118.contigs.RAST.CDS.1383 or ERR2221118.contigs.RAST.CDS.5193
   Rhea 28533; KEGG R02719; MetaNetX MNXR102029

68. Xanthosine hydrolase, EC 3.2.2.8
   H2O + xanthosine => D-ribose + Xanthine  (cytoplasm)
   Genes: ERR2221118.contigs.RAST.CDS.5007 or ERR2221118.contigs.RAST.CDS.1666
   MetaNetX MNXR70077

Genes: ERR2221118.contigs.RAST.CDS.1191, ERR2221118.contigs.RAST.CDS.4682, ERR2221118.contigs.RAST.CDS.5198, ERR2221118.contigs.RAST.CDS.4071, ERR2221118.contigs.RAST.CDS.2255, ERR2221118.contigs.RAST.CDS.2244, ERR2221118.contigs.RAST.CDS.4434, ERR2221118.contigs.RAST.CDS.1161, ERR2221118.contigs.RAST.CDS.2337, ERR2221118.contigs.RAST.CDS.5364, ERR2221118.contigs.RAST.CDS.1192, ERR2221118.contigs.RAST.CDS.4448, ERR2221118.contigs.RAST.CDS.3720, ERR2221118.contigs.RAST.CDS.4724, ERR2221118.contigs.RAST.CDS.3195, ERR2221118.contigs.RAST.CDS.1718, ERR2221118.contigs.RAST.CDS.4725, ERR2221118.contigs.RAST.CDS.4910, ERR2221118.contigs.RAST.CDS.1523, ERR2221118.contigs.RAST.CDS.4151, ERR2221118.contigs.RAST.CDS.3503, ERR2221118.contigs.RAST.CDS.4964, ERR2221118.contigs.RAST.CDS.5430, ERR2221118.contigs.RAST.CDS.5007, ERR2221118.contigs.RAST.CDS.1666, ERR2221118.contigs.RAST.CDS.5196, ERR2221118.contigs.RAST.CDS.4092, ERR2221118.contigs.RAST.CDS.3282, ERR2221118.contigs.RAST.CDS.3270, ERR2221118.contigs.RAST.CDS.1383, ERR2221118.contigs.RAST.CDS.5193, ERR2221118.contigs.RAST.CDS.4912, ERR2221118.contigs.RAST.CDS.4450, ERR2221118.contigs.RAST.CDS.4590, ERR2221118.contigs.RAST.CDS.4330, ERR2221118.contigs.RAST.CDS.4329, ERR2221118.contigs.RAST.CDS.4331, ERR2221118.contigs.RAST.CDS.4591, ERR2221118.contigs.RAST.CDS.1231, ERR2221118.contigs.RAST.CDS.4436, ERR2221118.contigs.RAST.CDS.4435, ERR2221118.contigs.RAST.CDS.5600

Subsystem: Nucleotide interconversion